DTDP-L-rhamnose biosynthesis in Paracidovorax konjaci

Class: Carbohydrate biosynthesis. Proteins placed by automatic annotation (unreviewed entries).

Member: dTDP-4-dehydrorhamnose 3,5-epimerase (EC 5.1.3.13). Genes: SAMN04489710_10225 (A0A1I1S8Z5)
  dTDP-4-dehydro-6-deoxy-alpha-D-glucose = dTDP-4-dehydro-beta-L-rhamnose [RHEA:16969]
Member: dTDP-4-dehydrorhamnose reductase (EC 1.1.1.133). Genes: SAMN04489710_10223 (A0A1I1S8W5), SAMN04489710_11934 (A0A1I1YPJ3)
  dTDP-beta-L-rhamnose + NADP(+) = dTDP-4-dehydro-beta-L-rhamnose + NADPH + H(+) [RHEA:21796]
